External stimuli response > gravity > sensing and signalling > transcription factor (SHR)
Oryza alta, MapMan bin assignment (PLAZA 5.0)

Identifier: 26.3.1.4
Parent bin: External stimuli response > gravity > sensing and signalling

Genes assigned to this bin (3):
- GWHGAZTO092320
- GWHGAZTO074895
- GWHGAZTO044797
